UDP-alpha-D-glucuronate biosynthesis in Garciella nitratireducens DSM 15102

Class: Nucleotide-sugar biosynthesis. Proteins placed by automatic annotation (unreviewed entries).

Sub-pathway: UDP-alpha-D-glucuronate from UDP-alpha-D-glucose
Step 1 of 1: UDP-glucose 6-dehydrogenase (EC 1.1.1.22). Genes: SAMN02745973_01066 (A0A1T4LSU0)
  UDP-alpha-D-glucose + 2 NAD(+) + H2O = UDP-alpha-D-glucuronate + 2 NADH + 3 H(+) [RHEA:23596]
